Organism: Neomicrococcus lactis. Proteins placed by automatic annotation (unreviewed entries).

Member: phenylacetate--CoA ligase (EC 6.2.1.30). Genes: BKA12_001204 (A0A7W8YAT5)
  2-phenylacetate + ATP + CoA = phenylacetyl-CoA + AMP + diphosphate [RHEA:20956]

Pathway: phenylacetate degradation (aromatic compound metabolism) in Neomicrococcus lactis.
